Glycolysis/gluconeogenesis in Lactobacillus plantarum ZJ316
Subsystem of AGORA2 Lactobacillus plantarum ZJ316, a genome-scale metabolic model of Lactobacillus plantarum ZJ316, version 2.01. It holds 34 reactions and 82 genes.
Reactions are grouped by the subsystem they have in other AGORA2 strains.

- H2O + Salicin 6-phosphate => 2-(Hydroxymethyl)phenol + D-Glucose 6-phosphate in the cytoplasm. 6-phospho-beta-glucosidase (EC 3.2.1.86), encoded by ZJ316_RS12800 or ZJ316_RS00675 or WP_015379555.1 or C7M33_RS08285 or ZJ316_RS00695 or WP_015380762.1 or C7M33_RS05640 or WP_015380213.1 or C7M33_RS04180 or ZJ316_RS12795 or ZJ316_RS07010 or ZJ316_RS13735 or WP_015380761.1 or ZJ316_RS14320 or WP_003642890.1 or ZJ316_RS00690 or WP_015380877.1 or ZJ316_RS02885.
- D-Glucose 6-phosphate <=> beta-D-glucose 6-phosphate in the cytoplasm. alpha-D-Glucose 6-phosphate ketol-isomerase (EC 5.3.1.9), encoded by C7M33_RS01700 or ZJ316_RS11740.
- beta-D-glucose 6-phosphate <=> D-Fructose 6-phosphate in the cytoplasm. beta-D-Glucose 6-phosphate ketol-isomerase (EC 5.3.1.9), encoded by ZJ316_RS11740 or C7M33_RS01700.
- ATP + D-Fructose 6-phosphate => ADP + D-Fructose 1,6-bisphosphate + H+ in the cytoplasm. Phosphofructokinase (EC 2.7.1.11), encoded by 1284663.3.1848_22.peg.
- D-Fructose 1,6-bisphosphate <=> Dihydroxyacetone phosphate + Glyceraldehyde 3-phosphate in the cytoplasm. Fructose-Bisphosphate Aldolase (EC 4.1.2.13), encoded by 1284663.3.521_5.peg.
- Dihydroxyacetone phosphate <=> Glyceraldehyde 3-phosphate in the cytoplasm. Triose-Phosphate Isomerase (EC 5.3.1.1), encoded by 1284663.3.837_45.peg.
- Glyceraldehyde 3-phosphate + NAD+ + phosphate <=> 3-Phospho-D-glyceroyl phosphate + H+ + NADH in the cytoplasm. Glyceraldehyde-3-Phosphate Dehydrogenase (EC 1.2.1.12, 1.2.1.59), encoded by 1284663.3.835_11.peg.
- Glyceraldehyde 3-phosphate + NADP+ + phosphate <=> 3-Phospho-D-glyceroyl phosphate + H+ + NADPH in the cytoplasm. D-Glyceraldehyde-3-phosphate:NADP+ oxidoreductase(phosphorylating) (EC 1.2.1.13, 1.2.1.59), encoded by 1284663.3.2913_12.peg.
- 3-Phospho-D-glycerate + ATP <=> 3-Phospho-D-glyceroyl phosphate + ADP in the cytoplasm. Phosphoglycerate Kinase (EC 2.7.2.3), encoded by 1284663.3.836_30.peg.
- D-Glucose 6-phosphate <=> D-Fructose 6-phosphate in the cytoplasm. Glucose-6-Phosphate Isomerase (EC 5.3.1.9), encoded by 1284663.3.2401_27.peg.
- beta D-Glucose 1-phosphate <=> beta-D-glucose 6-phosphate in the cytoplasm. phosphoglucomutase (EC 5.4.2.2), encoded by WP_015379605.1 or ZJ316_RS01210 or ZJ316_RS01355 or pgmB or WP_015379605.1 or ZJ316_RS01210 or ZJ316_RS01355 or pgmB.
- D-Glucose 1-phosphate <=> D-Glucose 6-phosphate in the cytoplasm. Phosphoglucomutase (EC 5.4.2.2, 5.4.2.5, 5.4.2.8), encoded by ZJ316_RS03975 or WP_003646085.1 or pgmB or ZJ316_RS01210 or ZJ316_RS01355 or WP_015379605.1.
- H2O + Salicin 6-phosphate => 2-(Hydroxymethyl)phenol + beta-D-glucose 6-phosphate in the cytoplasm. Salicin 6 phosphate glucohydrolase (EC 3.2.1.86), encoded by WP_015380877.1 or ZJ316_RS02885 or ZJ316_RS12795 or ZJ316_RS07010 or ZJ316_RS14320 or WP_015380761.1 or ZJ316_RS13735 or WP_003642890.1 or ZJ316_RS00690 or WP_015380762.1 or C7M33_RS05640 or ZJ316_RS00695 or WP_015380213.1 or C7M33_RS04180 or ZJ316_RS12800 or C7M33_RS08285 or ZJ316_RS00675 or WP_015379555.1 or ZJ316_RS02885 or WP_015380877.1 or WP_003642890.1 or ZJ316_RS00690 or WP_015380761.1 or ZJ316_RS14320 or ZJ316_RS13735 or ZJ316_RS12795 or ZJ316_RS07010 or C7M33_RS04180 or WP_015380213.1 or WP_015380762.1 or ZJ316_RS00695 or C7M33_RS05640 or C7M33_RS08285 or WP_015379555.1 or ZJ316_RS00675 or ZJ316_RS12800.
- Arbutin 6-phosphate + H2O => D-Glucose 6-phosphate + Hydroquinone in the cytoplasm. Arbutin 6-phosphate glucohydrolase (EC 3.2.1.86), encoded by ZJ316_RS07010 or ZJ316_RS12795 or ZJ316_RS13735 or WP_015380761.1 or ZJ316_RS14320 or WP_003642890.1 or ZJ316_RS00690 or WP_015380877.1 or ZJ316_RS02885 or ZJ316_RS12800 or WP_015379555.1 or ZJ316_RS00675 or C7M33_RS08285 or C7M33_RS05640 or ZJ316_RS00695 or WP_015380762.1 or WP_015380213.1 or C7M33_RS04180.
- Arbutin 6-phosphate + H2O => beta-D-glucose 6-phosphate + Hydroquinone in the cytoplasm. Arbutin 6-phosphate glucohydrolase (EC 3.2.1.86), encoded by C7M33_RS04180 or ZJ316_RS00695 or C7M33_RS05640 or WP_015380762.1 or WP_015380213.1 or ZJ316_RS12800 or C7M33_RS08285 or WP_015379555.1 or ZJ316_RS00675 or ZJ316_RS02885 or WP_015380877.1 or WP_015380761.1 or ZJ316_RS14320 or ZJ316_RS13735 or WP_003642890.1 or ZJ316_RS00690 or ZJ316_RS12795 or ZJ316_RS07010 or ZJ316_RS13735 or WP_015380761.1 or ZJ316_RS14320 or WP_003642890.1 or ZJ316_RS00690 or ZJ316_RS12795 or ZJ316_RS07010 or ZJ316_RS02885 or WP_015380877.1 or ZJ316_RS12800 or WP_015379555.1 or ZJ316_RS00675 or C7M33_RS08285 or C7M33_RS04180 or C7M33_RS05640 or WP_015380762.1 or ZJ316_RS00695 or WP_015380213.1.
- alpha-D-Hexose 1-phosphate <=> alpha-D-Hexose 6-phosphate in the cytoplasm. alpha-D-Hexose 1-phosphate 1,6-phosphomutase, encoded by ZJ316_RS01210 or ZJ316_RS01355 or pgmB or WP_015379605.1.
- Ethanol + NAD+ <=> Acetaldehyde + H+ + NADH in the cytoplasm. alcohol dehydrogenase (ethanol) (EC 1.1.1.1, 1.1.1.71), encoded by C7M33_RS09815 or C7M33_RS13340 or WP_015380243.1 or ZJ316_RS13975 or ZJ316_RS00990 or ZJ316_RS02505 or C7M33_RS01395 or WP_015380280.1 or WP_043992560.1 or WP_033099008.1 or ZJ316_RS13190 or C7M33_RS09815 or ZJ316_RS13975 or C7M33_RS13340 or WP_015380243.1 or C7M33_RS01395 or ZJ316_RS02505 or ZJ316_RS00990 or WP_015380280.1 or ZJ316_RS13190 or WP_033099008.1 or WP_043992560.1.
- Acetaldehyde + H2O + NAD+ => Acetate + 2 H+ + NADH in the cytoplasm. Aldehyde Dehydrogenase (Acetaldehyde, NAD) (EC 1.2.1.3, 1.2.1.5), encoded by ZJ316_RS01280 or WP_015379608.1.
- Acetate + ATP + CoA => Acetyl-CoA + AMP + Diphosphate in the cytoplasm. Acetyl Coenzyme A Synthetase (EC 6.2.1.1), no gene assigned.
- S-Acetyldihydrolipoamide + CoA <=> Acetyl-CoA + dihydrolipoamide in the cytoplasm. pyruvate dehydrogenase (dihydrolipoamide) reversible (EC 2.3.1.12), encoded by ZJ316_RS10295.
- dihydrolipoamide + NAD+ => H+ + lipoamide + NADH in the cytoplasm. pyruvate dehydrogenase (dihydrolipoamide dehydrogenase) (EC 1.8.1.4), encoded by ZJ316_RS10290.
- D-Glyceraldehyde + H2O + NAD+ => D-glycerate + 2 H+ + NADH in the cytoplasm. aldehyde dehydrogenase D glyceraldehyde NAD, encoded by ZJ316_RS01280 or WP_015379608.1.
- 6-Phospho-beta-D-glucosyl-(1,4)-D-glucose + H2O => D-Glucose 6-phosphate + D-glucose in the cytoplasm. 6-phospho-beta-glucosidase (EC 3.2.1.86), encoded by C7M33_RS08285 or WP_015379555.1 or ZJ316_RS00675 or ZJ316_RS12800 or WP_015380213.1 or ZJ316_RS00695 or C7M33_RS05640 or WP_015380762.1 or C7M33_RS04180 or ZJ316_RS12795 or ZJ316_RS07010 or ZJ316_RS00690 or WP_003642890.1 or WP_015380761.1 or ZJ316_RS14320 or ZJ316_RS13735 or WP_015380877.1 or ZJ316_RS02885 or ZJ316_RS12800 or ZJ316_RS00675 or WP_015379555.1 or C7M33_RS08285 or ZJ316_RS00695 or C7M33_RS05640 or WP_015380762.1 or WP_015380213.1 or C7M33_RS04180 or ZJ316_RS07010 or ZJ316_RS12795 or ZJ316_RS13735 or ZJ316_RS14320 or WP_015380761.1 or WP_003642890.1 or ZJ316_RS00690 or WP_015380877.1 or ZJ316_RS02885.
- beta D-glucose <=> D-glucose in the cytoplasm. aldose 1-epimerase (glucose), reversible (EC 5.1.3.3), encoded by ZJ316_RS00560 or ZJ316_RS04245.
- ATP + D-glucose => ADP + D-Glucose 6-phosphate + H+ in the cytoplasm. Hexokinase (D-Glucose:ATP) (EC 2.7.1.1, 2.7.1.2), encoded by WP_003646214.1 or C7M33_RS12960 or ZJ316_RS07585.
- D-Glycerate 2-phosphate <=> H2O + Phosphoenolpyruvate in the cytoplasm. Enolase (EC 4.2.1.11), encoded by 1284663.3.1868_3.peg or 1284663.3.838_3.peg.
- ADP + H+ + Phosphoenolpyruvate => ATP + Pyruvate in the cytoplasm. Pyruvate Kinase (EC 2.7.1.40), encoded by 1284663.3.1847_36.peg.
- L-lactate + NAD+ <=> H+ + NADH + Pyruvate in the cytoplasm. L-Lactate Dehydrogenase (EC 1.1.1.27), encoded by WP_003644108.1 or C7M33_RS01405 or ZJ316_RS11215 or WP_015379746.1 or ZJ316_RS10285 or ZJ316_RS02595 or WP_003642078.1 or ZJ316_RS05435 or ZJ316_RS03250 or C7M33_RS01405 or WP_003644108.1 or ZJ316_RS11215 or WP_015379746.1 or WP_003642078.1 or ZJ316_RS02595 or ZJ316_RS10285 or ZJ316_RS05435 or ZJ316_RS03250.
- ATP + H2O + Pyruvate => AMP + 2 H+ + Phosphoenolpyruvate + phosphate in the cytoplasm. phosphoenolpyruvate synthase (EC 2.7.9.2), encoded by WP_015380400.1 or ZJ316_RS09030.
- ATP + D-Fructose 1-phosphate => ADP + D-Fructose 1,6-bisphosphate + H+ in the cytoplasm. fructose-1-phosphate kinase (EC 2.7.1.56), encoded by ((WP_015380517.1 or ZJ316_RS10060) and unknown gene) or ZJ316_RS00535 or C7M33_RS05485.
- ATP + D-Glucose 1-phosphate + H+ => ADP alpha-D-glucoside(2-) + Diphosphate in the cytoplasm. glucose-1-phosphate adenylyltransferase (EC 2.7.7.27), encoded by ZJ316_RS01185 and (glgD or ZJ316_RS01180 or WP_015379601.1).
- ATP + beta D-glucose => ADP + beta-D-glucose 6-phosphate + H+ in the cytoplasm. ATPD-glucose 6-phosphotransferase (EC 2.7.1.1), encoded by C7M33_RS12960 or ZJ316_RS07585 or WP_003646214.1.
- ATP + D-Tagatose 6-phosphate => ADP + H+ + D-Tagatose 1,6-biphosphate in the cytoplasm. Phosphofructokinase (EC 2.7.1.11), encoded by (unknown gene and (WP_015380517.1 or ZJ316_RS10060)) or ZJ316_RS08975 or ZJ316_RS05060 or ZJ316_RS06515 or WP_015379804.1 or ZJ316_RS00535 or C7M33_RS05485.
- D-Glycerate 2-phosphate <=> 3-Phospho-D-glycerate in the cytoplasm. Phosphoglycerate Mutase (EC 5.4.2.1, 5.4.2.11, 5.4.2.12), encoded by 1284663.3.2973_33.peg or 1284663.3.722_33.peg or 1284663.3.931_33.peg.